# Sphingolipid metabolism - Vescimonas fastidiosa
KEGG pathway vfa00600
Organism: Vescimonas fastidiosa (Prokaryotes > Bacteria > Clostridia > Vescimonas)
The steps and any description are KEGG's general ones. This genome's genes are matched to them by orthology.
Class: Metabolism > Lipid metabolism

Reactions
Palmitoyl-CoA => 3-Dehydrosphinganine. Palmitoyl-CoA + L-Serine <=> 3-Dehydrosphinganine + CoA + CO2 (R01281, EC 2.3.1.50). Catalysed by serine palmitoyltransferase: MM35RIKEN_01990.
3-Dehydrosphinganine => Oxidized ceramide. 3-Dehydrosphinganine + Acyl-CoA <=> Oxidized ceramide + CoA (R13552, EC 2.3.1.-). Catalysed by bacterial ceramide synthase: MM35RIKEN_15610.
Gangliotriaosylceramide-II3 sulfate => Lactosylceramide sulfate. Gangliotriaosylceramide-II3 sulfate + H2O <=> Lactosylceramide sulfate + N-Acetyl-D-galactosamine (R12963, EC 3.2.1.52). Catalysed by hexosaminidase: MM35RIKEN_03560.
Globoside => alpha-D-Galactosyl-(1->4)-beta-D-galactosyl-(1->4)-beta-D-glucosyl-(1<->1)-ceramide. alpha-D-Galactosyl-(1->4)-beta-D-galactosyl-(1->4)-beta-D-glucosyl-(1<->1)-ceramide + N-Acetyl-D-galactosamine <=> Globoside + H2O (R04184, EC 3.2.1.52). Catalysed by hexosaminidase: MM35RIKEN_03560.
N-Acetyl-D-galactosaminyl-(N-acetylneuraminyl)-D-galactosyl-D-glucosylceramide => GM3. N-Acetyl-D-galactosaminyl-(N-acetylneuraminyl)-D-galactosyl-D-glucosylceramide + H2O <=> GM3 + N-Acetyl-D-galactosamine (R04586, EC 3.2.1.52). Catalysed by hexosaminidase: MM35RIKEN_03560.
GA2 => Lactosylceramide. GA2 + H2O <=> Lactosylceramide + N-Acetyl-D-galactosamine (R03492, EC 3.2.1.52). Catalysed by hexosaminidase: MM35RIKEN_03560.
